Pathway: Ascorbate and aldarate metabolism - Xanthomonas cannabis DAR41331
KEGG pathway xcd00053
Organism: Xanthomonas cannabis DAR41331
Projected from a reference pathway through KEGG orthologs, so not all of it need apply to this organism.
Only part of this genome's gene assignments is listed here.
Class: Metabolism > Carbohydrate metabolism

Reactions:
  5-Dehydro-4-deoxy-D-glucarate <=> 2,5-Dioxopentanoate. 5-Dehydro-4-deoxy-D-glucarate <=> 2,5-Dioxopentanoate + H2O + CO2 (R02279, EC 4.2.1.41). Catalysed by 5-dehydro-4-deoxyglucarate dehydratase: kdgD (RZV17_15885).
  D-Galactarate <=> 5-Dehydro-4-deoxy-D-glucarate. D-Galactarate <=> 5-Dehydro-4-deoxy-D-glucarate + H2O (R05608, EC 4.2.1.42). Catalysed by galactarate dehydratase: garD (RZV17_15860).
